N(7)-methylguanine-tRNA biosynthesis in Chitinophaga caeni

Class: tRNA modification. Proteins placed by automatic annotation (unreviewed entries).

Member: tRNA (guanine(46)-N(7))-methyltransferase (EC 2.1.1.33). Genes: trmB (COR50_03575, A0A291QQV9)
  guanosine(46) in tRNA + S-adenosyl-L-methionine = N(7)-methylguanosine(46) in tRNA + S-adenosyl-L-homocysteine [RHEA:42708]
